Fatty acid biosynthesis - Pseudopedobacter saltans
KEGG pathway psn00061
Organism: Pseudopedobacter saltans (Prokaryotes > Bacteria > Bacteroidota > Pseudopedobacter)
Derived from the reference map by orthology, which does not show that the pathway is active here.
Class: Metabolism > Lipid metabolism

[Fatty acid biosynthesis, elongation (module M00083, complete in this genome)]
Step 1: Acetyl-[acyl-carrier protein] + Malonyl-[acyl-carrier protein] => Acetoacetyl-[acp]. Acetyl-[acyl-carrier protein] + Malonyl-[acyl-carrier protein] <=> Acetoacetyl-[acp] + CO2 + Acyl-carrier protein (R04355, EC 2.3.1.179, 2.3.1.41). Catalysed by 3-oxoacyl-[acyl-carrier-protein] synthase I: Pedsa_0666; 3-oxoacyl-[acyl-carrier-protein] synthase II: Pedsa_3506, Pedsa_2756.
Step 2: Acetoacetyl-[acp] <=> (3R)-3-Hydroxybutanoyl-[acyl-carrier protein]. (3R)-3-Hydroxybutanoyl-[acyl-carrier protein] + NADP+ <=> Acetoacetyl-[acp] + NADPH + H+ (R04533, EC 1.1.1.100). Catalysed by 3-oxoacyl-[acyl-carrier protein] reductase: Pedsa_1191, Pedsa_2479, Pedsa_2676, Pedsa_0663.
Step 3: (3R)-3-Hydroxybutanoyl-[acyl-carrier protein] <=> But-2-enoyl-[acyl-carrier protein]. (3R)-3-Hydroxybutanoyl-[acyl-carrier protein] <=> But-2-enoyl-[acyl-carrier protein] + H2O (R04428, EC 4.2.1.59). Catalysed by 3-hydroxyacyl-[acyl-carrier-protein] dehydratase: Pedsa_0664; UDP-3-O-[3-hydroxymyristoyl] N-acetylglucosamine deacetylase / 3-hydroxyacyl-[acyl-carrier-protein] dehydratase: Pedsa_2876.
Step 4: But-2-enoyl-[acyl-carrier protein] <=> Butyryl-[acp]. Butyryl-[acp] + NAD+ <=> But-2-enoyl-[acyl-carrier protein] + NADH + H+ (R04429, EC 1.3.1.9). Catalysed by enoyl-[acyl-carrier protein] reductase I: Pedsa_0667; enoyl-[acyl-carrier protein] reductase / trans-2-enoyl-CoA reductase (NAD+): Pedsa_1130. Alternatively: Butyryl-[acp] + NADP+ <=> But-2-enoyl-[acyl-carrier protein] + NADPH + H+ (R04430, EC 1.3.1.10). Catalysed by enoyl-[acyl-carrier protein] reductase I: Pedsa_0667.
Step 5: Butyryl-[acp] + Malonyl-[acyl-carrier protein] => 3-Oxohexanoyl-[acp]. Butyryl-[acp] + Malonyl-[acyl-carrier protein] <=> 3-Oxohexanoyl-[acp] + CO2 + Acyl-carrier protein (R04952, EC 2.3.1.179, 2.3.1.41). Catalysed by 3-oxoacyl-[acyl-carrier-protein] synthase I: Pedsa_0666; 3-oxoacyl-[acyl-carrier-protein] synthase II: Pedsa_3506, Pedsa_2756.
Step 6: 3-Oxohexanoyl-[acp] <=> (3R)-3-Hydroxyhexanoyl-[acyl-carrier protein]. (3R)-3-Hydroxyhexanoyl-[acyl-carrier protein] + NADP+ <=> 3-Oxohexanoyl-[acp] + NADPH + H+ (R04953, EC 1.1.1.100). Catalysed by 3-oxoacyl-[acyl-carrier protein] reductase: Pedsa_1191, Pedsa_2479, Pedsa_2676, Pedsa_0663.
Step 7: (3R)-3-Hydroxyhexanoyl-[acyl-carrier protein] <=> trans-Hex-2-enoyl-[acp]. (3R)-3-Hydroxyhexanoyl-[acyl-carrier protein] <=> trans-Hex-2-enoyl-[acp] + H2O (R04954, EC 4.2.1.59). Catalysed by 3-hydroxyacyl-[acyl-carrier-protein] dehydratase: Pedsa_0664; UDP-3-O-[3-hydroxymyristoyl] N-acetylglucosamine deacetylase / 3-hydroxyacyl-[acyl-carrier-protein] dehydratase: Pedsa_2876.
Step 8: trans-Hex-2-enoyl-[acp] <=> Hexanoyl-[acp]. Hexanoyl-[acp] + NAD+ <=> trans-Hex-2-enoyl-[acp] + NADH + H+ (R04955, EC 1.3.1.9). Catalysed by enoyl-[acyl-carrier protein] reductase I: Pedsa_0667; enoyl-[acyl-carrier protein] reductase / trans-2-enoyl-CoA reductase (NAD+): Pedsa_1130. Alternatively: Hexanoyl-[acp] + NADP+ <=> trans-Hex-2-enoyl-[acp] + NADPH + H+ (R04956, EC 1.3.1.10). Catalysed by enoyl-[acyl-carrier protein] reductase I: Pedsa_0667.
Step 9: Hexanoyl-[acp] + Malonyl-[acyl-carrier protein] => 3-Oxooctanoyl-[acp]. Hexanoyl-[acp] + Malonyl-[acyl-carrier protein] <=> 3-Oxooctanoyl-[acp] + CO2 + Acyl-carrier protein (R04957, EC 2.3.1.179, 2.3.1.41). Catalysed by 3-oxoacyl-[acyl-carrier-protein] synthase I: Pedsa_0666; 3-oxoacyl-[acyl-carrier-protein] synthase II: Pedsa_3506, Pedsa_2756.
Step 10: 3-Oxooctanoyl-[acp] <=> (3R)-3-Hydroxyoctanoyl-[acyl-carrier protein]. (3R)-3-Hydroxyoctanoyl-[acyl-carrier protein] + NADP+ <=> 3-Oxooctanoyl-[acp] + NADPH + H+ (R04536, EC 1.1.1.100). Catalysed by 3-oxoacyl-[acyl-carrier protein] reductase: Pedsa_1191, Pedsa_2479, Pedsa_2676, Pedsa_0663.
Step 11: (3R)-3-Hydroxyoctanoyl-[acyl-carrier protein] <=> trans-Oct-2-enoyl-[acp]. (3R)-3-Hydroxyoctanoyl-[acyl-carrier protein] <=> trans-Oct-2-enoyl-[acp] + H2O (R04537, EC 4.2.1.59). Catalysed by 3-hydroxyacyl-[acyl-carrier-protein] dehydratase: Pedsa_0664; UDP-3-O-[3-hydroxymyristoyl] N-acetylglucosamine deacetylase / 3-hydroxyacyl-[acyl-carrier-protein] dehydratase: Pedsa_2876.
Step 12: trans-Oct-2-enoyl-[acp] <=> Octanoyl-[acp]. Octanoyl-[acp] + NAD+ <=> trans-Oct-2-enoyl-[acp] + NADH + H+ (R04958, EC 1.3.1.9). Catalysed by enoyl-[acyl-carrier protein] reductase I: Pedsa_0667; enoyl-[acyl-carrier protein] reductase / trans-2-enoyl-CoA reductase (NAD+): Pedsa_1130. Alternatively: Octanoyl-[acp] + NADP+ <=> trans-Oct-2-enoyl-[acp] + NADPH + H+ (R04959, EC 1.3.1.10). Catalysed by enoyl-[acyl-carrier protein] reductase I: Pedsa_0667.
Step 13: Octanoyl-[acp] + Malonyl-[acyl-carrier protein] => 3-Oxodecanoyl-[acp]. Octanoyl-[acp] + Malonyl-[acyl-carrier protein] <=> 3-Oxodecanoyl-[acp] + CO2 + Acyl-carrier protein (R04960, EC 2.3.1.179, 2.3.1.41). Catalysed by 3-oxoacyl-[acyl-carrier-protein] synthase I: Pedsa_0666; 3-oxoacyl-[acyl-carrier-protein] synthase II: Pedsa_3506, Pedsa_2756.
Step 14: 3-Oxodecanoyl-[acp] <=> (3R)-3-Hydroxydecanoyl-[acyl-carrier protein]. (3R)-3-Hydroxydecanoyl-[acyl-carrier protein] + NADP+ <=> 3-Oxodecanoyl-[acp] + NADPH (R04534, EC 1.1.1.100). Catalysed by 3-oxoacyl-[acyl-carrier protein] reductase: Pedsa_1191, Pedsa_2479, Pedsa_2676, Pedsa_0663.
Step 15: (3R)-3-Hydroxydecanoyl-[acyl-carrier protein] <=> trans-Dec-2-enoyl-[acp]. (3R)-3-Hydroxydecanoyl-[acyl-carrier protein] <=> trans-Dec-2-enoyl-[acp] + H2O (R04535, EC 4.2.1.59). Catalysed by 3-hydroxyacyl-[acyl-carrier-protein] dehydratase: Pedsa_0664; UDP-3-O-[3-hydroxymyristoyl] N-acetylglucosamine deacetylase / 3-hydroxyacyl-[acyl-carrier-protein] dehydratase: Pedsa_2876.
Step 16: trans-Dec-2-enoyl-[acp] <=> Decanoyl-[acp]. Decanoyl-[acp] + NAD+ <=> trans-Dec-2-enoyl-[acp] + NADH + H+ (R04961, EC 1.3.1.9). Catalysed by enoyl-[acyl-carrier protein] reductase I: Pedsa_0667; enoyl-[acyl-carrier protein] reductase / trans-2-enoyl-CoA reductase (NAD+): Pedsa_1130. Alternatively: Decanoyl-[acp] + NADP+ <=> trans-Dec-2-enoyl-[acp] + NADPH + H+ (R04962, EC 1.3.1.10). Catalysed by enoyl-[acyl-carrier protein] reductase I: Pedsa_0667.
Step 17: Decanoyl-[acp] + Malonyl-[acyl-carrier protein] => 3-Oxododecanoyl-[acp]. Decanoyl-[acp] + Malonyl-[acyl-carrier protein] <=> 3-Oxododecanoyl-[acp] + CO2 + Acyl-carrier protein (R04963, EC 2.3.1.179, 2.3.1.41). Catalysed by 3-oxoacyl-[acyl-carrier-protein] synthase I: Pedsa_0666; 3-oxoacyl-[acyl-carrier-protein] synthase II: Pedsa_3506, Pedsa_2756.
Step 18: 3-Oxododecanoyl-[acp] <=> (3R)-3-Hydroxydodecanoyl-[acyl-carrier protein]. (3R)-3-Hydroxydodecanoyl-[acyl-carrier protein] + NADP+ <=> 3-Oxododecanoyl-[acp] + NADPH + H+ (R04964, EC 1.1.1.100). Catalysed by 3-oxoacyl-[acyl-carrier protein] reductase: Pedsa_1191, Pedsa_2479, Pedsa_2676, Pedsa_0663.
Step 19: (3R)-3-Hydroxydodecanoyl-[acyl-carrier protein] <=> trans-Dodec-2-enoyl-[acp]. (3R)-3-Hydroxydodecanoyl-[acyl-carrier protein] <=> trans-Dodec-2-enoyl-[acp] + H2O (R04965, EC 4.2.1.59). Catalysed by 3-hydroxyacyl-[acyl-carrier-protein] dehydratase: Pedsa_0664; UDP-3-O-[3-hydroxymyristoyl] N-acetylglucosamine deacetylase / 3-hydroxyacyl-[acyl-carrier-protein] dehydratase: Pedsa_2876.
Step 20: trans-Dodec-2-enoyl-[acp] <=> Dodecanoyl-[acyl-carrier protein]. Dodecanoyl-[acyl-carrier protein] + NAD+ <=> trans-Dodec-2-enoyl-[acp] + NADH + H+ (R04724, EC 1.3.1.9). Catalysed by enoyl-[acyl-carrier protein] reductase I: Pedsa_0667; enoyl-[acyl-carrier protein] reductase / trans-2-enoyl-CoA reductase (NAD+): Pedsa_1130. Alternatively: Dodecanoyl-[acyl-carrier protein] + NADP+ <=> trans-Dodec-2-enoyl-[acp] + NADPH + H+ (R04725, EC 1.3.1.10). Catalysed by enoyl-[acyl-carrier protein] reductase I: Pedsa_0667.
Step 21: Dodecanoyl-[acyl-carrier protein] + Malonyl-[acyl-carrier protein] => 3-Oxotetradecanoyl-[acp]. Dodecanoyl-[acyl-carrier protein] + Malonyl-[acyl-carrier protein] <=> 3-Oxotetradecanoyl-[acp] + CO2 + Acyl-carrier protein (R04726, EC 2.3.1.179, 2.3.1.41). Catalysed by 3-oxoacyl-[acyl-carrier-protein] synthase I: Pedsa_0666; 3-oxoacyl-[acyl-carrier-protein] synthase II: Pedsa_3506, Pedsa_2756.
Step 22: 3-Oxotetradecanoyl-[acp] <=> (3R)-3-Hydroxytetradecanoyl-[acyl-carrier protein]. (3R)-3-Hydroxytetradecanoyl-[acyl-carrier protein] + NADP+ <=> 3-Oxotetradecanoyl-[acp] + NADPH + H+ (R04566, EC 1.1.1.100). Catalysed by 3-oxoacyl-[acyl-carrier protein] reductase: Pedsa_1191, Pedsa_2479, Pedsa_2676, Pedsa_0663.
Step 23: (3R)-3-Hydroxytetradecanoyl-[acyl-carrier protein] <=> trans-Tetradec-2-enoyl-[acp]. (3R)-3-Hydroxytetradecanoyl-[acyl-carrier protein] <=> trans-Tetradec-2-enoyl-[acp] + H2O (R04568, EC 4.2.1.59). Catalysed by 3-hydroxyacyl-[acyl-carrier-protein] dehydratase: Pedsa_0664; UDP-3-O-[3-hydroxymyristoyl] N-acetylglucosamine deacetylase / 3-hydroxyacyl-[acyl-carrier-protein] dehydratase: Pedsa_2876.
Step 24: trans-Tetradec-2-enoyl-[acp] <=> Tetradecanoyl-[acp]. Tetradecanoyl-[acp] + NAD+ <=> trans-Tetradec-2-enoyl-[acp] + NADH + H+ (R04966, EC 1.3.1.9). Catalysed by enoyl-[acyl-carrier protein] reductase I: Pedsa_0667; enoyl-[acyl-carrier protein] reductase / trans-2-enoyl-CoA reductase (NAD+): Pedsa_1130. Alternatively: Tetradecanoyl-[acp] + NADP+ <=> trans-Tetradec-2-enoyl-[acp] + NADPH + H+ (R04967, EC 1.3.1.10). Catalysed by enoyl-[acyl-carrier protein] reductase I: Pedsa_0667.
Step 25: Tetradecanoyl-[acp] + Malonyl-[acyl-carrier protein] => 3-Oxohexadecanoyl-[acp]. Tetradecanoyl-[acp] + Malonyl-[acyl-carrier protein] <=> 3-Oxohexadecanoyl-[acp] + CO2 + Acyl-carrier protein (R04968, EC 2.3.1.179, 2.3.1.41). Catalysed by 3-oxoacyl-[acyl-carrier-protein] synthase I: Pedsa_0666; 3-oxoacyl-[acyl-carrier-protein] synthase II: Pedsa_3506, Pedsa_2756.
Step 26: 3-Oxohexadecanoyl-[acp] <=> (3R)-3-Hydroxypalmitoyl-[acyl-carrier protein]. (3R)-3-Hydroxypalmitoyl-[acyl-carrier protein] + NADP+ <=> 3-Oxohexadecanoyl-[acp] + NADPH + H+ (R04543, EC 1.1.1.100). Catalysed by 3-oxoacyl-[acyl-carrier protein] reductase: Pedsa_1191, Pedsa_2479, Pedsa_2676, Pedsa_0663.
Step 27: (3R)-3-Hydroxypalmitoyl-[acyl-carrier protein] <=> trans-Hexadec-2-enoyl-[acp]. (3R)-3-Hydroxypalmitoyl-[acyl-carrier protein] <=> trans-Hexadec-2-enoyl-[acp] + H2O (R04544, EC 4.2.1.59). Catalysed by 3-hydroxyacyl-[acyl-carrier-protein] dehydratase: Pedsa_0664; UDP-3-O-[3-hydroxymyristoyl] N-acetylglucosamine deacetylase / 3-hydroxyacyl-[acyl-carrier-protein] dehydratase: Pedsa_2876.
Step 28: trans-Hexadec-2-enoyl-[acp] <=> Hexadecanoyl-[acp]. Hexadecanoyl-[acp] + NAD+ <=> trans-Hexadec-2-enoyl-[acp] + NADH + H+ (R04969, EC 1.3.1.9). Catalysed by enoyl-[acyl-carrier protein] reductase I: Pedsa_0667; enoyl-[acyl-carrier protein] reductase / trans-2-enoyl-CoA reductase (NAD+): Pedsa_1130. Alternatively: Hexadecanoyl-[acp] + NADP+ <=> trans-Hexadec-2-enoyl-[acp] + NADPH + H+ (R04970, EC 1.3.1.10). Catalysed by enoyl-[acyl-carrier protein] reductase I: Pedsa_0667.

[Fatty acid biosynthesis, initiation (module M00082, complete in this genome)]
Step 1: Acetyl-CoA <=> Malonyl-CoA. ATP + Acetyl-CoA + HCO3- <=> ADP + Orthophosphate + Malonyl-CoA (R00742, EC 6.4.1.2). Catalysed by acetyl-CoA carboxylase, biotin carboxylase subunit: Pedsa_3309; acetyl-CoA carboxylase carboxyl transferase subunit alpha: Pedsa_2667; acetyl-CoA carboxylase carboxyl transferase subunit beta: Pedsa_2050; acetyl-CoA carboxylase biotin carboxyl carrier protein: Pedsa_3308.
Step 2: Malonyl-CoA => Malonyl-[acyl-carrier protein]. Malonyl-CoA + Acyl-carrier protein <=> CoA + Malonyl-[acyl-carrier protein] (R01626, EC 2.3.1.39). Catalysed by [acyl-carrier-protein] S-malonyltransferase: Pedsa_2883.
Step 3: From the substrate of step 1: Acetyl-CoA => Acetyl-[acyl-carrier protein]. Reaction R01624. No gene is listed for this step.
Step 4: Acetyl-[acyl-carrier protein] + Malonyl-[acyl-carrier protein] => Acetoacetyl-[acp]. Reaction R04355 (Pedsa_0666, Pedsa_3506, Pedsa_2756), as in step 1 of module M00083.
Alternative to steps 3-4: Acetyl-CoA + Malonyl-[acyl-carrier protein] => Acetoacetyl-[acp]. Acetyl-CoA + Malonyl-[acyl-carrier protein] <=> Acetoacetyl-[acp] + CoA + CO2 (R10707, EC 2.3.1.180). Catalysed by 3-oxoacyl-[acyl-carrier-protein] synthase III: Pedsa_3307, Pedsa_3007.

[Further reactions]
Hexadecanoic acid => Palmitoyl-CoA. ATP + Hexadecanoic acid + CoA <=> AMP + Palmitoyl-CoA + Diphosphate (R01280, EC 6.2.1.3). Catalysed by long-chain-fatty-acid---CoA ligase: Pedsa_1002, Pedsa_2551.
Acyl-[acyl-carrier protein] + Malonyl-[acyl-carrier protein] => 3-Oxoacyl-[acyl-carrier protein]. Acyl-[acyl-carrier protein] + Malonyl-[acyl-carrier protein] <=> 3-Oxoacyl-[acyl-carrier protein] + CO2 + Acyl-carrier protein (R02768, EC 2.3.1.179, 2.3.1.41). Catalysed by 3-oxoacyl-[acyl-carrier-protein] synthase I: Pedsa_0666; 3-oxoacyl-[acyl-carrier-protein] synthase II: Pedsa_3506, Pedsa_2756.
3-Oxoacyl-[acyl-carrier protein] <=> (3R)-3-Hydroxyacyl-[acyl-carrier protein]. (3R)-3-Hydroxyacyl-[acyl-carrier protein] + NADP+ <=> 3-Oxoacyl-[acyl-carrier protein] + NADPH + H+ (R02767, EC 1.1.1.100). Catalysed by 3-oxoacyl-[acyl-carrier protein] reductase: Pedsa_1191, Pedsa_2479, Pedsa_2676, Pedsa_0663.
(3R)-3-Hydroxyacyl-[acyl-carrier protein] <=> trans-2,3-Dehydroacyl-[acyl-carrier protein]. (3R)-3-Hydroxyacyl-[acyl-carrier protein] <=> trans-2,3-Dehydroacyl-[acyl-carrier protein] + H2O (R10208, EC 4.2.1.59). Catalysed by 3-hydroxyacyl-[acyl-carrier-protein] dehydratase: Pedsa_0664; UDP-3-O-[3-hydroxymyristoyl] N-acetylglucosamine deacetylase / 3-hydroxyacyl-[acyl-carrier-protein] dehydratase: Pedsa_2876.
trans-2,3-Dehydroacyl-[acyl-carrier protein] <=> Acyl-[acyl-carrier protein]. Acyl-[acyl-carrier protein] + NAD+ <=> trans-2,3-Dehydroacyl-[acyl-carrier protein] + NADH + H+ (R01403, EC 1.3.1.9). Catalysed by enoyl-[acyl-carrier protein] reductase I: Pedsa_0667; enoyl-[acyl-carrier protein] reductase / trans-2-enoyl-CoA reductase (NAD+): Pedsa_1130.
trans-2,3-Dehydroacyl-[acyl-carrier protein] <=> Acyl-[acyl-carrier protein]. Acyl-[acyl-carrier protein] + NADP+ <=> trans-2,3-Dehydroacyl-[acyl-carrier protein] + NADPH + H+ (R01404, EC 1.3.1.10). Catalysed by enoyl-[acyl-carrier protein] reductase I: Pedsa_0667.
Hexadecanoyl-[acp] + Malonyl-[acyl-carrier protein] => 3-Oxostearoyl-[acp]. Hexadecanoyl-[acp] + Malonyl-[acyl-carrier protein] <=> 3-Oxostearoyl-[acp] + Acyl-carrier protein + CO2 (R07762, EC 2.3.1.179, 2.3.1.41). Catalysed by 3-oxoacyl-[acyl-carrier-protein] synthase I: Pedsa_0666; 3-oxoacyl-[acyl-carrier-protein] synthase II: Pedsa_3506, Pedsa_2756.
3-Oxostearoyl-[acp] <=> (3R)-3-Hydroxyoctadecanoyl-[acyl-carrier protein]. 3-Oxostearoyl-[acp] + NADPH + H+ <=> (3R)-3-Hydroxyoctadecanoyl-[acyl-carrier protein] + NADP+ (R07763, EC 1.1.1.100). Catalysed by 3-oxoacyl-[acyl-carrier protein] reductase: Pedsa_1191, Pedsa_2479, Pedsa_2676, Pedsa_0663.
(3R)-3-Hydroxyoctadecanoyl-[acyl-carrier protein] <=> (2E)-Octadecenoyl-[acp]. (3R)-3-Hydroxyoctadecanoyl-[acyl-carrier protein] <=> (2E)-Octadecenoyl-[acp] + H2O (R07764, EC 2.3.1.-, 4.2.1.-). Catalysed by 3-hydroxyacyl-[acyl-carrier-protein] dehydratase: Pedsa_0664.
(2E)-Octadecenoyl-[acp] <=> Octadecanoyl-[acyl-carrier protein]. (2E)-Octadecenoyl-[acp] + NADH + H+ <=> Octadecanoyl-[acyl-carrier protein] + NAD+ (R07765, EC 1.3.1.9). Catalysed by enoyl-[acyl-carrier protein] reductase I: Pedsa_0667.
Octadecanoyl-[acyl-carrier protein] => Oleoyl-[acyl-carrier protein]. Octadecanoyl-[acyl-carrier protein] + 2 Reduced ferredoxin + Oxygen + 2 H+ <=> Oleoyl-[acyl-carrier protein] + 2 Oxidized ferredoxin + 2 H2O (R03370, EC 1.14.19.2). Catalysed by acyl-[acyl-carrier protein] desaturase: Pedsa_2278.
Hexadecanoyl-[acp] => Hexadecenoyl-[acyl-carrier protein]. Hexadecanoyl-[acp] + 2 Reduced ferredoxin + Oxygen + 2 H+ <=> Hexadecenoyl-[acyl-carrier protein] + 2 Oxidized ferredoxin + 2 H2O (R08161, EC 1.14.19.2). Catalysed by acyl-[acyl-carrier protein] desaturase: Pedsa_2278.
Long-chain fatty acid => Long-chain acyl-CoA. ATP + Long-chain fatty acid + CoA <=> AMP + Diphosphate + Long-chain acyl-CoA (R00390, EC 6.2.1.3). Catalysed by long-chain-fatty-acid---CoA ligase: Pedsa_1002, Pedsa_2551.

[Other genes on the map]
Pedsa_0665: acyl carrier protein [K02078]
Pedsa_2757: acyl carrier protein [K02078]

[Modules complete in this genome]
beta-Oxidation, acyl-CoA synthesis (M00086)
Fatty acid biosynthesis, initiation (M00082)
Fatty acid biosynthesis, elongation (M00083)
